Teichoic acid biosynthesis in Caldisalinibacter kiritimatiensis

Class: Cell wall biogenesis. Proteins placed by automatic annotation (unreviewed entries).

Member: N-acetylglucosaminyldiphosphoundecaprenol N-acetyl-beta-D-mannosaminyltransferase (EC 2.4.1.187). Genes: L21TH_2452 (R1CLI1)
  UDP-N-acetyl-alpha-D-mannosamine + N-acetyl-alpha-D-glucosaminyl-di-trans,octa-cis-undecaprenyl diphosphate = N-acetyl-beta-D-mannosaminyl-(1->4)-N-acetyl-alpha-D-glucosaminyl di-trans,octa-cis-undecaprenyl diphosphate + UDP + H(+) [RHEA:16053]
